Organism: Lolium perenne
Source: MapMan bin assignment (PLAZA 5.0)

Component SPT16 (3):
V3.Lp_chr6_0G6926 V3.Lp_chr7_0.1G4198 V3.Lp_chr2_0G11378

Component SSRP (1):
V3.Lp_chr3_0G8618

MapMan bin: Chromatin organisation > histone chaperone activities > FACT histone chaperone complex
Identifier: 12.2.2
Parent bin: Chromatin organisation > histone chaperone activities
Child terms with annotated genes: Chromatin organisation > histone chaperone activities > FACT histone chaperone complex > component SPT16 (3); Chromatin organisation > histone chaperone activities > FACT histone chaperone complex > component SSRP (1)
